Organism: Caenorhabditis elegans
Category: Metabolite Pathway / Metabolic
Propagated by homology from SMP0000046

Description:
A group of heterocyclic aromatic organic compound, pyrimidines are similar in structure to benzene and pyridine and count the nucleic acids cytosine, thymine, and uracil as structural derivatives. The following pathway illustrates a many pyrimidine-associated processes such as nucleotide biosynthesis, degradation, and salvage. This pathway depicts a number of pyrimidine-related processes such as nucleotide biosynthesis, degradation, and salvage. For pyrimidine nucleotide biosynthesis, carbamoyl phosphate derived from the action of carbamoyl phosphate synthetase II (CPS-II) on glutamine and bicarbonate is converted into carbamoyl aspartate by aspartate transcarbamoylase, ATCase. Dihydroorotic acid is subsequently generated by the action of carbamoyl aspartate dehydrogenase on carbamoyl aspartate. Dihydroorotate dehydrogenase then converts dihydroorotic acid to orotic acid. From this point, orotate phosphoribosyltransferase incorporates phosphoribosyl pyrophosphate into (PRPP) to produce orotidine monophosphate. Orotidine-5’-phosphate carboxylase subsequently converts orotidine monophosphate into uridine monophosphate (UMP). UMP is further phosphorylated twice to form UTP; the first instance by uridylate kinase and the second instance by ubiquitous nucleoside diphosphate kinase. UTP moves into the CTP synthesis pathway with the action of CTP synthase which aminates the molecule. The uridine nucleotides are also feedstock for the de novo thymine nucleotides synthesis pathway. DeoxyUMP which is derived from UDP or CDP metabolism is transformed by the action of thymidylate synthase into deoxyTMP of which the methyl group is sourced from N5,N10-methylene THF. THF is subsequently regenerated from DHF via dihydrofolate reductase (DHFR) which is essential for the continuation of thymidylate synthase activity. Serine hydroxymethyl transferase then acts on THF to regenerate N5,N10-THF. Pyrimidine synthesis is a comparatively simpler process than purine synthesis due to a couple of factors; pyrimidine ring structure is assembled as a free base rather being derived from PRPP and there is no branch in the pyrimidine synthesis pathway as opposed to the purine synthesis pathway. For thymidine, the action of thymidine kinase on it (or alternatively deoxyuridine) plays an important role in what is referred to as the salvage pathway to dTTP synthesis. However to form dTMP, the action of thymine phosphorylase and thymidine kinase is required. For deoxycytidine, deoxycytidine kinase is required (deoxycytidine also acts on deoxyadenosine and deoxyguanosine). For uracil, UMP can be formed by the action of uridine phosphorylase and uridine kinase on uracil. Pyrimidine catabolism ultimately results in the formation of the waste products of urea, H2O, and CO2. The product of cytosine breakdown, uracil, can be broken down to N-carbamoyl-β-alanine which can be catabolized into β-alanine. The product of thymine breakdown is β-aminoisobutyrate. The transamination of α-ketoglutarate to glutamate requires both of these breakdown products (β-alanine and β-aminoisobutyrate) to act as amine group donors. The products of this transamination can move through a further reaction that produces malonyl-CoA or methylmalonyl-CoA, a precursor for succinyl-CoA which is used in the Krebs cycle.

Steps:
1. L-Glutamine + 2 Adenosine triphosphate + Hydrogen carbonate + Water => Carbamoyl phosphate + Phosphate + 2 Adenosine diphosphate; enzyme: CAD protein (pyr-1); in Cytosol
2. Carbamoyl phosphate => Ureidosuccinic acid; enzyme: CAD protein (pyr-1); in Cytosol
3. Ureidosuccinic acid => L-Dihydroorotic acid; enzyme: CAD protein (pyr-1); in Cytosol
4. Quinone + L-Dihydroorotic acid => quinol + Orotic acid; enzyme: Dihydroorotate dehydrogenase (quinone), mitochondrial (dhod-1); EC 1.3.5.2; in Cytosol
5. Phosphoribosyl pyrophosphate + Orotic acid <=> Orotidylic acid; in Cytosol
6. Orotidylic acid => Uridine 5'-monophosphate; in Cytosol
7. Adenosine triphosphate + Uridine 5'-monophosphate => Adenosine diphosphate + Uridine 5'-diphosphate; in Cytosol
8. Uridine 5'-monophosphate + Water => Phosphate + Uridine; enzyme: Cytosolic purine 5'-nucleotidase (ntfc-1); EC 3.1.3.5; in Cytosol
9. Phosphate + Uridine => Uracil + Ribose 1-phosphate; enzyme: Uridine and thymidine phosphorylase (upp-1); EC 2.4.2.3; in Cytosol
10. Uracil + NADP => Dihydrouracil + NADPH; enzyme: Dihydropyrimidine dehydrogenase [NADP(+)] (dpyd-1); EC 1.3.1.2; in Cytosol
11. Dihydrouracil + Water => Ureidopropionic acid; enzyme: Dihydropyrimidinase (dhp-2); EC 3.5.2.2; in Cytosol
12. Ureidopropionic acid + Water => Ammonia + β-Alanine + Carbon dioxide; enzyme: UreidoPropionase Beta (upb-1); EC 3.5.1.6; in Cytosol
13. Adenosine triphosphate + Uridine => Adenosine diphosphate + Uridine 5'-monophosphate; enzyme: Probable uridine-cytidine kinase (B0001.4); EC 2.7.1.48; in Cytosol
14. Uridine 5'-diphosphate + Water => Phosphate + Uridine 5'-monophosphate; enzyme: Apyrase apy-1 (apy-1); EC 3.6.1.6; in Cytosol
15. Adenosine diphosphate + Uridine 5'-diphosphate => Uridine triphosphate + 3'-AMP; enzyme: UMP-CMP kinase; EC 2.7.4.10; in Cytosol
16. Adenosine diphosphate + Uridine triphosphate <=> Adenosine triphosphate + Uridine 5'-diphosphate; enzyme: Nucleoside diphosphate kinase (ndk-1); EC 2.7.4.6; in Cytosol
17. Uridine triphosphate + Water => Phosphoric acid + Uridine 5'-diphosphate; enzyme: Apyrase apy-1 (apy-1); EC 3.6.1.6; in Cytosol
18. Uridine triphosphate + Water => Pyrophosphate + Uridine 5'-monophosphate; enzyme: Inosine triphosphate pyrophosphatase (hap-1); EC 3.6.1.19; in Cytosol
19. Adenosine triphosphate + Uridine triphosphate => Phosphate + Adenosine diphosphate + dCTP + Cytidine triphosphate; enzyme: CTP synthase (ctps-1); EC 6.3.4.2; in Cytosol
20. Cytidine triphosphate + Water => Phosphate + CDP; enzyme: Apyrase apy-1 (apy-1); EC 3.6.1.6; in Cytosol
21. CDP + Water => Phosphate + Cytidine monophosphate; enzyme: Apyrase apy-1 (apy-1); EC 3.6.1.6; in Cytosol
22. Adenosine diphosphate + CDP <=> Adenosine triphosphate + Cytidine monophosphate; in Cytosol
23. thioredoxin disulfide + CDP + Water => dCDP + thioredoxin; enzyme: Ribonucleoside-diphosphate reductase small chain (rnr-2); EC 1.17.4.1; in Cytosol
24. Adenosine triphosphate + dCDP => dCTP + Adenosine diphosphate; enzyme: Nucleoside diphosphate kinase (ndk-1); EC 2.7.4.6; in Cytosol
25. Adenosine diphosphate + Cytidine triphosphate <=> Adenosine triphosphate + CDP; enzyme: Nucleoside diphosphate kinase (ndk-1); EC 2.7.4.6; in Cytosol
26. Cytidine monophosphate + Water => Phosphoric acid + Cytidine; enzyme: Cytosolic purine 5'-nucleotidase (ntfc-1); EC 3.1.3.5; in Cytosol
27. Cytidine + Water => Ammonia + Uridine; enzyme: Guanine deaminase; EC 3.5.4.3; in Cytosol
28. Uridine 5'-diphosphate + Thioredoxin disulfide + Water => dUDP + Thioredoxin; enzyme: Ribonucleoside-diphosphate reductase small chain (rnr-2); EC 1.17.4.1; in Cytosol
29. Deoxyuridine triphosphate + Water => Phosphate + dUMP; enzyme: DeoxyUTPase (dut-1); EC 3.6.1.23; in Cytosol
30. 5,10-Methylene-THF + dUMP => 5-Thymidylic acid + Dihydrofolic acid; enzyme: Thymidylate synthase (tyms-1); EC 2.1.1.45; in Cytosol
31. 5-Thymidylic acid + Adenosine triphosphate <=> Adenosine diphosphate + dTDP; enzyme: Thymidylate synthase (tyms-1); EC 2.1.1.45; in Cytosol
32. dTDP + Water => Phosphate + 5-Thymidylic acid; enzyme: Apyrase apy-1 (apy-1); EC 3.6.1.6; in Cytosol
33. 5-Thymidylic acid + Water => Phosphate + Thymidine; enzyme: Cytosolic purine 5'-nucleotidase (ntfc-1); EC 3.1.3.5; in Cytosol
34. Adenosine triphosphate + Thymidine => 5-Thymidylic acid + Adenosine diphosphate; enzyme: Thymidine kinase (thk-1); EC 2.7.1.21; in Cytosol
35. Phosphate + Thymidine => Deoxyribose 1-phosphate + Thymine; EC 2.4.2.4; in Cytosol
36. Thymine + NADP => Dihydrothymine + NADPH; enzyme: Dihydropyrimidine dehydrogenase [NADP(+)] (dpyd-1); EC 1.3.1.2; in Cytosol
37. Dihydrothymine + Water => Ureidoisobutyric acid; enzyme: Dihydropyrimidinase (dhp-2); EC 3.5.2.2; in Cytosol
38. Ureidoisobutyric acid + Water => Ureidoisobutyric acid + Ammonia + Carbon dioxide; enzyme: UreidoPropionase Beta (upb-1); EC 3.5.1.6; in Cytosol
39. Ureidoisobutyric acid + Water => Ammonia + 3-Aminoisobutanoic acid + Carbon dioxide; enzyme: UreidoPropionase Beta (upb-1); EC 3.5.1.6; in Cytosol
40. Adenosine triphosphate + dTDP <=> Thymidine 5'-triphosphate + Adenosine diphosphate; enzyme: Nucleoside diphosphate kinase (ndk-1); EC 2.7.4.6; in Cytosol
41. Thymidine 5'-triphosphate + Water => Phosphate + dTDP; enzyme: Apyrase apy-1 (apy-1); EC 3.6.1.6; in Cytosol
42. Adenosine triphosphate + dUMP <=> Adenosine diphosphate + dUDP; enzyme: Thymidylate synthase (tyms-1); EC 2.1.1.45; in Cytosol
43. Adenosine diphosphate + Deoxyuridine triphosphate => Adenosine triphosphate + dUDP; enzyme: Nucleoside diphosphate kinase (ndk-1); EC 2.7.4.6; in Cytosol
44. Adenosine triphosphate + dCMP => Adenosine diphosphate + dCDP; in Cytosol
45. dCMP + Water => Phosphate + Deoxycytidine; enzyme: Cytosolic purine 5'-nucleotidase (ntfc-1); EC 3.1.3.5; in Cytosol
46. Adenosine triphosphate + Deoxycytidine => Adenosine diphosphate + dCMP; enzyme: Probable uridine-cytidine kinase (B0001.4); EC 2.7.1.48; in Cytosol
47. dCMP + Water => Ammonia + dUMP; enzyme: Probable deoxycytidylate deaminase (ZK643.2); EC 3.5.4.12; in Cytosol
48. Deoxycytidine + Water => Ammonia + Deoxyuridine; enzyme: Cytidine deaminase (cdd-2); EC 3.5.4.5; in Cytosol
49. Phosphate + Deoxyuridine => Deoxyribose 1-phosphate + Uracil; EC 2.4.2.4; in Cytosol
50. Adenosine triphosphate + Deoxyuridine => Adenosine diphosphate + dUMP; enzyme: Thymidine kinase (thk-1); EC 2.7.1.21; in Cytosol

Linked pathways:
RNA reaction via Thymidine 5'-triphosphate, dCTP; DNA reaction via Cytidine triphosphate, Uridine 5'-diphosphate, Uridine triphosphate, CDP; Glutamate Metabolism (SMP0000072) via L-Glutamine; Valine, Leucine, and Isoleucine Degradation (SMP0000032) via 3-Aminoisobutanoic acid; Pentose Phosphate Pathway (SMP0000031) via Phosphoribosyl pyrophosphate; Alanine Metabolism (SMP0000055) via β-Alanine; Urea Cycle (SMP0000059) via Carbamoyl phosphate

Proteins:
Cytidine deaminase (cdd-2, Q20628); Dihydroorotate dehydrogenase (quinone), mitochondrial (dhod-1, O01815); UMP-CMP kinase; Probable uridine-cytidine kinase (B0001.4, Q17413); CTP synthase (ctps-1, G5EC98); Uridine and thymidine phosphorylase (upp-1, Q23588); Dihydropyrimidinase 2 (dhp-2, Q18677); UreidoPropionase Beta (upb-1, Q19437); Uncharacterized protein (ntfc-1, Q95X21); Dihydropyrimidine dehydrogenase [NADP(+)] (dpyd-1, Q18164); Thioredoxin; Thioredoxin disulfide; Probable deoxycytidylate deaminase (ZK643.2, P30648); Thymidine kinase (thk-1, G5EEZ5); Thymidylate synthase (tyms-1, Q9N588); DeoxyUTPase (dut-1, G5EET2); Nucleoside diphosphate kinase (ndk-1, Q93576); Ribonucleoside-diphosphate reductase small chain (rnr-2, P42170); Apyrase apy-1 (apy-1, Q19202); CAD protein (pyr-1, Q18990); Inosine triphosphate pyrophosphatase (hap-1, Q9GYG4)

Metabolites:
3'-AMP; 3-Aminoisobutanoic acid; 5,10-Methylene-THF; 5-Thymidylic acid; Adenosine diphosphate; Adenosine triphosphate; Ammonia; CDP; Carbamoyl phosphate; Carbon dioxide; Cytidine; Cytidine monophosphate; Cytidine triphosphate; Deoxycytidine; Deoxyribose 1-phosphate; Deoxyuridine; Deoxyuridine triphosphate; Dihydrofolic acid; Dihydrothymine; Dihydrouracil; Hydrogen carbonate; L-Dihydroorotic acid; L-Glutamine; NADP; NADPH; Orotic acid; Orotidylic acid; Phosphate; Phosphoribosyl pyrophosphate; Phosphoric acid; Pyrophosphate; Quinone; Ribose 1-phosphate; Thymidine; Thymidine 5'-triphosphate; Thymine; Uracil; Ureidoisobutyric acid; Ureidopropionic acid; Ureidosuccinic acid; Uridine; Uridine 5'-diphosphate; Uridine 5'-monophosphate; Uridine triphosphate; Water; dCDP; dCMP; dCTP; dTDP; dUDP; dUMP; quinol; thioredoxin; thioredoxin disulfide; β-Alanine

References:
PMID 9851916, PMID 16828468, PMID 20148972, PMID 18216284, PMID 11560893

Pathway: Pyrimidine Metabolism (SMP0087473, PW088492)